# Dioxin degradation - Rhodococcus qingshengii
KEGG pathway rqi00621
Organism: Rhodococcus qingshengii (Prokaryotes > Bacteria > Actinomycetota > Rhodococcus)
Projected from a reference pathway through KEGG orthologs, so not all of it need apply to this organism.
Class: Metabolism > Xenobiotics biodegradation and metabolism

## Reactions
- 2-Hydroxy-2,4-pentadienoate => 4-Hydroxy-2-oxopentanoate. 2-Hydroxy-2,4-pentadienoate + H2O <=> 4-Hydroxy-2-oxopentanoate (R02601, EC 4.2.1.80). Catalysed by 2-keto-4-pentenoate hydratase: C1M55_04075, C1M55_29415.
- 4-Hydroxy-2-oxopentanoate => Pyruvate + Acetaldehyde. Acetaldehyde + Pyruvate <=> 4-Hydroxy-2-oxopentanoate (R00750, EC 4.1.3.39). Catalysed by 4-hydroxy 2-oxovalerate aldolase: dmpG (C1M55_04085), dmpG (C1M55_29425).
- Acetaldehyde => Acetyl-CoA. Acetaldehyde + CoA + NAD+ <=> Acetyl-CoA + NADH + H+ (R00228, EC 1.2.1.10). Catalysed by acetaldehyde dehydrogenase: C1M55_04080, C1M55_29420.
- gamma-Oxalocrotonate => 2-Hydroxy-2,4-pentadienoate. gamma-Oxalocrotonate <=> 2-Hydroxy-2,4-pentadienoate + CO2 (R02602, EC 4.1.1.77). Catalysed by 2-oxo-3-hexenedioate decarboxylase: C1M55_02650.
